L-serine biosynthesis in Acinetobacter higginsii

Class: Amino-acid biosynthesis. Proteins placed by automatic annotation (unreviewed entries).

Sub-pathway: L-serine from 3-phospho-D-glycerate
Step 1 of 3: phosphoglycerate dehydrogenase (EC 1.1.1.95); 2-oxoglutarate reductase (EC 1.1.1.399). Genes: F902_00873 (N9RQT3)
  (2R)-3-phosphoglycerate + NAD(+) = 3-phosphooxypyruvate + NADH + H(+) [RHEA:12641]
  (R)-2-hydroxyglutarate + NAD(+) = 2-oxoglutarate + NADH + H(+) [RHEA:49612]
Step 2 of 3: phosphoserine transaminase (EC 2.6.1.52). Genes: serC (F902_03294, N8W9V1)
  O-phospho-L-serine + 2-oxoglutarate = 3-phosphooxypyruvate + L-glutamate [RHEA:14329]
  4-(phosphooxy)-L-threonine + 2-oxoglutarate = (R)-3-hydroxy-2-oxo-4-phosphooxybutanoate + L-glutamate [RHEA:16573]
Step 3 of 3: phosphoserine phosphatase (EC 3.1.3.3). Genes: F902_01158 (N9TB20)
  O-phospho-D-serine + H2O = D-serine + phosphate [RHEA:24873]
  O-phospho-L-serine + H2O = L-serine + phosphate [RHEA:21208]
